Nitrogen metabolism in Salinibacillus kushneri CGMCC 1 3566
Subsystem of EMBL GEMs Salinibacillus kushneri CGMCC 1 3566, a genome-scale metabolic model of Salinibacillus kushneri CGMCC 1 3566. It holds 6 reactions and 2 genes.
The model file names no subsystems; reactions are grouped by the subsystem or pathway that their identifiers have in BiGG, VMH, KEGG or MetaCyc, so a group may be only a fragment of its pathway.

1. Nitrate reductase (Menaquinol-8) (periplasm) (NO3R2bpp), EC 1.7.99.4
   Menaquinol 8 [cytosol] + Nitrate [periplasm] → Menaquinone 8 [cytosol] + H2O [periplasm] + Nitrite [periplasm]

2. Nitrite Reductase (Ubiquinole-8, periplasm) (NTRIR3pp)
   3 Ubiquinol-8 [cytosol] + 2 H+ [periplasm] + Nitrite [periplasm] → 3 Ubiquinone-8 [cytosol] + 2 H2O [periplasm] + Ammonium [periplasm]

3. Nitrite Reductase (Menaquinole-8, periplasm) (NTRIR4pp)
   3 Menaquinol 8 [cytosol] + 2 H+ [periplasm] + Nitrite [periplasm] → 3 Menaquinone 8 [cytosol] + 2 H2O [periplasm] + Ammonium [periplasm]

4. Nitric oxide dioxygenase (NODOx), EC 1.14.12.17
   Nicotinamide adenine dinucleotide - reduced + 2 Nitric oxide + 2 O2 → H+ + Nicotinamide adenine dinucleotide + 2 Nitrate  (cytosol)
   Genes: WP_093137855.1

5. Ferredoxin-nitrate reductase (NAR_syn), EC 1.7.7.2
   2 H+ + Nitrate + 2 Reduced ferredoxin → H2O + Nitrite + 2 Oxidized ferredoxin  (cytosol)
   Genes: WP_093134454.1

6. Nitric oxide dioxygenase (NODOy), EC 1.14.12.17
   Nicotinamide adenine dinucleotide phosphate - reduced + 2 Nitric oxide + 2 O2 → H+ + Nicotinamide adenine dinucleotide phosphate + 2 Nitrate  (cytosol)
   Genes: WP_093137855.1